Central Metabolism in Ralstonia solanacearum GMI1000
Subsystem of EMBL GEMs Ralstonia solanacearum GMI1000, a genome-scale metabolic model of Ralstonia solanacearum GMI1000. It holds 3 reactions and 7 genes.
The model file names no subsystems; reactions are grouped by the subsystem or pathway that their identifiers have in BiGG, VMH, KEGG or MetaCyc, so a group may be only a fragment of its pathway.

1. Glycerol-3-phosphate dehydrogenase (FAD) (G3PD), EC 1.1.99.5
   Flavin adenine dinucleotide oxidized + Glycerol 3-phosphate => Dihydroxyacetone phosphate + Flavin adenine dinucleotide reduced  (cytosol)
   Genes: WP_011002938.1

2. Inositol 2-dehydrogenase (INS2D), EC 1.1.1.18
   Myo-Inositol + Nicotinamide adenine dinucleotide => H+ + Nicotinamide adenine dinucleotide - reduced + 2-Inosose  (cytosol)
   Genes: WP_011001195.1 or WP_011001197.1 or WP_011004365.1

3. 3-oxoacid CoA-transferase (Succinyl-CoA: acetoacetate) (OCOAT1), EC 2.8.3.5
   Acetoacetate + Succinyl-CoA => Acetoacetyl-CoA + Succinate  (cytosol)
   Genes: WP_011001514.1 or WP_011001515.1 or (WP_011000432.1 and WP_011001514.1) or (WP_011001514.1 and WP_011001515.1)